A KEGG organism pathway
Organism: Pigmentiphaga sp. H8 (Prokaryotes > Bacteria > Betaproteobacteria > Pigmentiphaga)
Derived from the reference map by orthology, which does not show that the pathway is active here.

Reactions
- L-Tyrosine => L-Tyrosyl-tRNA(Tyr). ATP + L-Tyrosine + tRNA(Tyr) <=> AMP + Diphosphate + L-Tyrosyl-tRNA(Tyr) (R02918, EC 6.1.1.1). Catalysed by tyrosyl-tRNA synthetase: EGT29_22600.
- L-Alanine => L-Alanyl-tRNA. ATP + L-Alanine + tRNA(Ala) <=> AMP + Diphosphate + L-Alanyl-tRNA (R03038, EC 6.1.1.7). Catalysed by alanyl-tRNA synthetase: EGT29_07340.
- L-Arginine => L-Arginyl-tRNA(Arg). ATP + L-Arginine + tRNA(Arg) <=> AMP + Diphosphate + L-Arginyl-tRNA(Arg) (R03646, EC 6.1.1.19). Catalysed by arginyl-tRNA synthetase: EGT29_01230.
- L-Asparaginyl-tRNA(Asn) => L-Aspartyl-tRNA(Asn). L-Asparaginyl-tRNA(Asn) + L-Glutamate + Orthophosphate + ADP <=> L-Aspartyl-tRNA(Asn) + L-Glutamine + ATP + H2O (R04212, EC 6.3.5.6). Catalysed by aspartyl-tRNA(Asn)/glutamyl-tRNA(Gln) amidotransferase subunit A: EGT29_00795, EGT29_00875, gatA (EGT29_01530), EGT29_16670, EGT29_19710, EGT29_20930, EGT29_23710; aspartyl-tRNA(Asn)/glutamyl-tRNA(Gln) amidotransferase subunit B: gatB (EGT29_01525); aspartyl-tRNA(Asn)/glutamyl-tRNA(Gln) amidotransferase subunit C: gatC (EGT29_01535).
- L-Cysteine => L-Cysteinyl-tRNA(Cys). ATP + L-Cysteine + tRNA(Cys) <=> AMP + Diphosphate + L-Cysteinyl-tRNA(Cys) (R03650, EC 6.1.1.16). Catalysed by cysteinyl-tRNA synthetase: EGT29_09740.
- L-Glutamine => Glutaminyl-tRNA. ATP + L-Glutamine + tRNA(Gln) <=> AMP + Diphosphate + Glutaminyl-tRNA (R03652, EC 6.1.1.18). Catalysed by glutaminyl-tRNA synthetase: EGT29_05765.
- Glutaminyl-tRNA => L-Glutamyl-tRNA(Gln). Glutaminyl-tRNA + L-Glutamate + Orthophosphate + ADP <=> L-Glutamyl-tRNA(Gln) + L-Glutamine + ATP + H2O (R03905, EC 6.3.5.7). Catalysed by aspartyl-tRNA(Asn)/glutamyl-tRNA(Gln) amidotransferase subunit A: EGT29_00795, EGT29_00875, gatA, EGT29_16670, EGT29_19710, EGT29_20930, EGT29_23710; aspartyl-tRNA(Asn)/glutamyl-tRNA(Gln) amidotransferase subunit B: gatB; aspartyl-tRNA(Asn)/glutamyl-tRNA(Gln) amidotransferase subunit C: gatC.
- Glycine => Glycyl-tRNA(Gly). ATP + Glycine + tRNA(Gly) <=> AMP + Diphosphate + Glycyl-tRNA(Gly) (R03654, EC 6.1.1.14). Catalysed by glycyl-tRNA synthetase alpha chain: glyQ (EGT29_20485); glycyl-tRNA synthetase beta chain: EGT29_20490.
- L-Histidine => L-Histidyl-tRNA(His). ATP + L-Histidine + tRNA(His) <=> AMP + Diphosphate + L-Histidyl-tRNA(His) (R03655, EC 6.1.1.21). Catalysed by histidyl-tRNA synthetase: EGT29_13410.
- L-Isoleucine => L-Isoleucyl-tRNA(Ile). ATP + L-Isoleucine + tRNA(Ile) <=> AMP + Diphosphate + L-Isoleucyl-tRNA(Ile) (R03656, EC 6.1.1.5). Catalysed by isoleucyl-tRNA synthetase: EGT29_18185.
- L-Leucine => L-Leucyl-tRNA. ATP + L-Leucine + tRNA(Leu) <=> AMP + Diphosphate + L-Leucyl-tRNA (R03657, EC 6.1.1.4). Catalysed by leucyl-tRNA synthetase: EGT29_09245.
- L-Lysine => L-Lysyl-tRNA. ATP + L-Lysine + tRNA(Lys) <=> AMP + Diphosphate + L-Lysyl-tRNA (R03658, EC 6.1.1.6). Catalysed by lysyl-tRNA synthetase, class II: lysS (EGT29_15020).
- L-Methionine => L-Methionyl-tRNA. ATP + L-Methionine + tRNA(Met) <=> AMP + Diphosphate + L-Methionyl-tRNA (R03659, EC 6.1.1.10). Catalysed by methionyl-tRNA synthetase: EGT29_05440.
- L-Methionyl-tRNA + 10-Formyltetrahydrofolate <=> Tetrahydrofolate + N-Formylmethionyl-tRNA (R03940, EC 2.1.2.9). Catalysed by methionyl-tRNA formyltransferase: EGT29_01040.
- L-Phenylalanine => L-Phenylalanyl-tRNA(Phe). ATP + L-Phenylalanine + tRNA(Phe) <=> AMP + Diphosphate + L-Phenylalanyl-tRNA(Phe) (R03660, EC 6.1.1.20). Catalysed by phenylalanyl-tRNA synthetase alpha chain: EGT29_13205; phenylalanyl-tRNA synthetase beta chain: EGT29_13210.
- L-Proline => L-Prolyl-tRNA(Pro). ATP + L-Proline + tRNA(Pro) <=> AMP + Diphosphate + L-Prolyl-tRNA(Pro) (R03661, EC 6.1.1.15). Catalysed by prolyl-tRNA synthetase: EGT29_22920.
- L-Serine => L-Seryl-tRNA(Ser). ATP + L-Serine + tRNA(Ser) <=> AMP + Diphosphate + L-Seryl-tRNA(Ser) (R03662, EC 6.1.1.11). Catalysed by seryl-tRNA synthetase: EGT29_07955.
- L-Threonine => L-Threonyl-tRNA(Thr). ATP + L-Threonine + tRNA(Thr) <=> AMP + Diphosphate + L-Threonyl-tRNA(Thr) (R03663, EC 6.1.1.3). Catalysed by threonyl-tRNA synthetase: thrS (EGT29_13185).
- L-Tryptophan => L-Tryptophanyl-tRNA(Trp). ATP + L-Tryptophan + tRNA(Trp) <=> AMP + Diphosphate + L-Tryptophanyl-tRNA(Trp) (R03664, EC 6.1.1.2). Catalysed by tryptophanyl-tRNA synthetase: EGT29_09290.
- L-Valine => L-Valyl-tRNA(Val). ATP + L-Valine + tRNA(Val) <=> AMP + Diphosphate + L-Valyl-tRNA(Val) (R03665, EC 6.1.1.9). Catalysed by valyl-tRNA synthetase: EGT29_07365.
- L-Aspartate => L-Aspartyl-tRNA(Asp). tRNA(Asp) + L-Aspartate + ATP <=> L-Aspartyl-tRNA(Asp) + Diphosphate + AMP (R05577, EC 6.1.1.12). Catalysed by aspartyl-tRNA synthetase: aspS (EGT29_04175).
- L-Glutamate => L-Glutamyl-tRNA(Glu). tRNA(Glu) + L-Glutamate + ATP <=> L-Glutamyl-tRNA(Glu) + Diphosphate + AMP (R05578, EC 6.1.1.17). Catalysed by glutamyl-tRNA synthetase: EGT29_05895.
- L-Serine => L-Seryl-tRNA(Sec). ATP + L-Serine + tRNA(Sec) <=> AMP + Diphosphate + L-Seryl-tRNA(Sec) (R08218, EC 6.1.1.11). Catalysed by seryl-tRNA synthetase: EGT29_07955.

Other genes on the map
- EGT29_05900: tRNA-Ala [K14218]
- EGT29_05925: tRNA-Ala [K14218]
- EGT29_08310: tRNA-Ala [K14218]
- EGT29_08505: tRNA-Ala [K14218]
- EGT29_23490: tRNA-Ala [K14218]
- EGT29_09955: tRNA-Arg [K14219]
- EGT29_18710: tRNA-Arg [K14219]
- EGT29_20015: tRNA-Arg [K14219]
- EGT29_27355: tRNA-Arg [K14219]
- EGT29_12625: tRNA-Asn [K14220]
- EGT29_12665: tRNA-Asn [K14220]
- EGT29_05910: tRNA-Asp [K14221]
- EGT29_05935: tRNA-Asp [K14221]
- EGT29_15205: tRNA-Cys [K14222]
- EGT29_01630: tRNA-Gln [K14223]
- EGT29_05905: tRNA-Glu [K14224]
- EGT29_05930: tRNA-Glu [K14224]
- EGT29_02620: tRNA-Gly [K14225]
- EGT29_15275: tRNA-Gly [K14225]
- EGT29_15310: tRNA-Gly [K14225]
- EGT29_15340: tRNA-Gly [K14225]
- EGT29_21330: tRNA-Gly [K14225]
- EGT29_18675: tRNA-His [K14226]
- EGT29_08305: tRNA-Ile [K14227]
- EGT29_23495: tRNA-Ile [K14227]
- EGT29_06715: tRNA-Leu [K14228]
- EGT29_10830: tRNA-Leu [K14228]
- EGT29_13495: tRNA-Leu [K14228]
- EGT29_13500: tRNA-Leu [K14228]
- EGT29_15540: tRNA-Leu [K14228]
- EGT29_20655: tRNA-Lys [K14229]
- EGT29_20800: tRNA-Lys [K14229]
- EGT29_16400: tRNA-Met [K14230]
- EGT29_16415: tRNA-Met [K14230]
- EGT29_19645: tRNA-Met [K14230]
- EGT29_20455: tRNA-Met [K14230]
- EGT29_24295: tRNA-Phe [K14231]
- EGT29_13240: tRNA-Pro [K14232]
- EGT29_18760: tRNA-Pro [K14232]
- EGT29_22905: tRNA-Pro [K14232]
- EGT29_07435: tRNA-Ser [K14233]
- EGT29_07965: tRNA-Ser [K14233]
- EGT29_09765: tRNA-Ser [K14233]
- EGT29_10105: tRNA-Ser [K14233]
- EGT29_02625: tRNA-Thr [K14234]
- EGT29_17975: tRNA-Thr [K14234]
- EGT29_24715: tRNA-Thr [K14234]
- EGT29_02635: tRNA-Trp [K14235]
- EGT29_02615: tRNA-Tyr [K14236]
- EGT29_13140: tRNA-Val [K14237]
- EGT29_15510: tRNA-Val [K14237]
- EGT29_21615: tRNA-Val [K14237]

This pathway is Aminoacyl-tRNA biosynthesis - Pigmentiphaga sp. H8.
KEGG pathway pig00970
Class: Genetic Information Processing > Translation
